Organism: Oropetium thomaeum
Source: PlantRegMap
Method: promoter motif matches that lie in conserved elements or pass the FunTFBS conservation filter

Targets with a functional binding site (FunTFBS) (12):
Oropetium_20150105_12928, Oropetium_20150105_17896, Oropetium_20150105_24550, Oropetium_20150105_20559, Oropetium_20150105_08049, Oropetium_20150105_09204, Oropetium_20150105_11654, Oropetium_20150105_04355, Oropetium_20150105_27766, Oropetium_20150105_22582, Oropetium_20150105_27389, Oropetium_20150105_04235

Targets with a motif in a conserved element (43):
Oropetium_20150105_01291, Oropetium_20150105_23747, Oropetium_20150105_19099, Oropetium_20150105_00279, Oropetium_20150105_21084, Oropetium_20150105_25689, Oropetium_20150105_17529, Oropetium_20150105_07863, Oropetium_20150105_28267, Oropetium_20150105_03844, Oropetium_20150105_05758, Oropetium_20150105_16887, Oropetium_20150105_09783, Oropetium_20150105_20199, Oropetium_20150105_01950, Oropetium_20150105_23567, Oropetium_20150105_10966, Oropetium_20150105_01711, Oropetium_20150105_05281, Oropetium_20150105_12962, Oropetium_20150105_17722, Oropetium_20150105_19792, Oropetium_20150105_28331, Oropetium_20150105_20656, Oropetium_20150105_28330,
Oropetium_20150105_14444, Oropetium_20150105_15386, Oropetium_20150105_13880, Oropetium_20150105_22817, Oropetium_20150105_10165, Oropetium_20150105_27751, Oropetium_20150105_21615, Oropetium_20150105_26616, Oropetium_20150105_03541, Oropetium_20150105_17457, Oropetium_20150105_13179, Oropetium_20150105_01202, Oropetium_20150105_20552, Oropetium_20150105_22604, Oropetium_20150105_03343, Oropetium_20150105_01015, Oropetium_20150105_14603, Oropetium_20150105_16775

Regulon: Oropetium_20150105_02277 targets
